Organism: Mus musculus (translated from human by orthology)
Modification: phosphorylation
Evidence: text mining, prediction, high-throughput screens or automatic expansion of pathway diagrams; not curated as such by hand; the effect may be indirect

Proteins and sites reported downstream:
Akt1: Ser137 [RLIMS-P; PMID 22388478]
[this protein]: Ser112 [REACH, Sparser; PMID 12049737, 22096607, 26351642]; Ser136 [REACH; PMID 12049737, 17936702]
Casp3: Ser112 [REACH; PMID 31614827]

Upstream protein: Bad
Protein name: Bcl2-associated agonist of cell death